Cell wall organisation > hemicellulose > xyloglucan > modification and degradation > xyloglucan endotransglucosylase/hydrolase
Fragaria vesca, MapMan bin assignment (PLAZA 5.0)

Identifier: 21.2.1.2.6
Parent bin: Cell wall organisation > hemicellulose > xyloglucan > modification and degradation

Genes assigned to this bin (2):
- FvH4_3g30850
- FvH4_6g16550
